MapMan bin: Cell wall organisation > hemicellulose > xylan > modification and degradation > O-acetyltransferase (RWA)
Species: Glycine max
Database: MapMan bin assignment (MapMan store resource 533)
Identifier: 21.2.2.2.1
Parent bin: Cell wall organisation > hemicellulose > xylan > modification and degradation

Genes assigned to this bin (4):
- LOC100787763 (protein REDUCED WALL ACETYLATION 3)
- LOC100794337 (protein REDUCED WALL ACETYLATION 2)
- LOC100808555 (protein REDUCED WALL ACETYLATION 2)
- LOC100817430 (protein REDUCED WALL ACETYLATION 3)
